1,6-anhydro-N-acetylmuramate degradation in Martinezella lusitana

Class: Amino-sugar metabolism. Proteins placed by automatic annotation (unreviewed entries).

Member: anhydro-N-acetylmuramic acid kinase (EC 2.7.1.170). Genes: anmK (GA0061101_104130, A0A1C3V2Z1), anmK (GR212_20130, A0A6L9UCJ9), anmK (GGD46_004708, A0A7X0IUE6)
  1,6-anhydro-N-acetyl-beta-muramate + ATP + H2O = N-acetyl-D-muramate 6-phosphate + ADP + H(+) [RHEA:24952]
Member: N-acetylmuramic acid 6-phosphate etherase (EC 4.2.1.126). Genes: murQ (GA0061101_104136, A0A1C3V3B9), murQ (GR212_20100, A0A6L9U933), murQ (GGD46_004702, A0A7X0IUQ6)
  N-acetyl-D-muramate 6-phosphate + H2O = N-acetyl-D-glucosamine 6-phosphate + (R)-lactate [RHEA:26410]
